DNA damage response > homologous recombination repair (HR) > Smc5-Smc6 complex > NSE1-NSE3-NSE4 subcomplex
Schrenkiella parvula, MapMan bin assignment (PLAZA 5.0)

Identifier: 14.3.6.2
Parent bin: DNA damage response > homologous recombination repair (HR) > Smc5-Smc6 complex
Child terms with annotated genes: DNA damage response > homologous recombination repair (HR) > Smc5-Smc6 complex > NSE1-NSE3-NSE4 subcomplex > Kleisin-like bridging component NSE4 (2); DNA damage response > homologous recombination repair (HR) > Smc5-Smc6 complex > NSE1-NSE3-NSE4 subcomplex > ubiquitin ligase component NSE1 (1); DNA damage response > homologous recombination repair (HR) > Smc5-Smc6 complex > NSE1-NSE3-NSE4 subcomplex > component NSE3 (1)

DNA damage response > homologous recombination repair (HR) > Smc5-Smc6 complex > NSE1-NSE3-NSE4 subcomplex > Kleisin-like bridging component NSE4 (2):
Sp1g37860, Sp3g18780

DNA damage response > homologous recombination repair (HR) > Smc5-Smc6 complex > NSE1-NSE3-NSE4 subcomplex > ubiquitin ligase component NSE1 (1):
- Sp6g23380

DNA damage response > homologous recombination repair (HR) > Smc5-Smc6 complex > NSE1-NSE3-NSE4 subcomplex > component NSE3 (1):
Sp1g29820
